Organism: Kaistia soli DSM 19436. Proteins placed by automatic annotation (unreviewed entries).

Member: mannonate dehydratase (EC 4.2.1.8). Genes: SAMN02745157_3872 (A0A1M5IFN6), SAMN02745157_3878 (A0A1M5IGC2), uxuA (SAMN02745157_4637, A0A1M5LM67)
  D-mannonate = 2-dehydro-3-deoxy-D-gluconate + H2O [RHEA:20097]
Member: glucuronate isomerase (EC 5.3.1.12). Genes: uxaC (SAMN02745157_1162, A0A1M4X6F5)
  aldehydo-D-galacturonate = keto-D-tagaturonate [RHEA:27702]
  D-glucuronate = D-fructuronate [RHEA:13049]

Pathway: pentose and glucuronate interconversion (carbohydrate metabolism) in Kaistia soli DSM 19436.
